A KEGG organism pathway
Organism: Alistipes onderdonkii subsp. vulgaris (Prokaryotes > Bacteria > Bacteroidota > Alistipes)
Derived from the reference map by orthology, which does not show that the pathway is active here.

[Reaction sequence 1 (genes listed for only part of it)]
1. GTP => Formamidopyrimidine nucleoside triphosphate. GTP + H2O <=> Formamidopyrimidine nucleoside triphosphate (R00428, EC 3.5.4.16). Catalysed by GTP cyclohydrolase IA: folE (A3BBH6_12710).
2. Formamidopyrimidine nucleoside triphosphate => 2,5-Diaminopyrimidine nucleoside triphosphate. Formamidopyrimidine nucleoside triphosphate + H2O <=> 2,5-Diaminopyrimidine nucleoside triphosphate + Formate (R05046, EC 3.5.4.16). Catalysed by GTP cyclohydrolase IA: folE.
3. 2,5-Diaminopyrimidine nucleoside triphosphate <=> 2,5-Diamino-6-(5'-triphosphoryl-3',4'-trihydroxy-2'-oxopentyl)-amino-4-oxopyrimidine (R05048, EC 3.5.4.16). Catalysed by GTP cyclohydrolase IA: folE.
4. 2,5-Diamino-6-(5'-triphosphoryl-3',4'-trihydroxy-2'-oxopentyl)-amino-4-oxopyrimidine => 7,8-Dihydroneopterin 3'-triphosphate. 7,8-Dihydroneopterin 3'-triphosphate + H2O <=> 2,5-Diamino-6-(5'-triphosphoryl-3',4'-trihydroxy-2'-oxopentyl)-amino-4-oxopyrimidine (R04639, EC 3.5.4.16). Catalysed by GTP cyclohydrolase IA: folE.
5. 7,8-Dihydroneopterin 3'-triphosphate => Dihydroneopterin phosphate. Reaction R04638. No gene is listed for this step.
6. Dihydroneopterin phosphate => 7,8-Dihydroneopterin. Reaction R04621. No gene is listed for this step.
- Alternative to steps 5-6: 7,8-Dihydroneopterin 3'-triphosphate => 7,8-Dihydroneopterin. 7,8-Dihydroneopterin 3'-triphosphate + 3 H2O <=> 7,8-Dihydroneopterin + 3 Orthophosphate (R04620, EC 3.1.3.1). Catalysed by alkaline phosphatase: A3BBH6_20100, A3BBH6_01400.
7. 7,8-Dihydroneopterin => 6-(Hydroxymethyl)-7,8-dihydropterin. 7,8-Dihydroneopterin <=> Glycolaldehyde + 6-(Hydroxymethyl)-7,8-dihydropterin (R03504, EC 4.1.2.25). Catalysed by 7,8-dihydroneopterin aldolase/epimerase/oxygenase: folA (A3BBH6_16400).
8. 6-(Hydroxymethyl)-7,8-dihydropterin => 6-Hydroxymethyl-7,8-dihydropterin diphosphate. ATP + 6-(Hydroxymethyl)-7,8-dihydropterin <=> AMP + 6-Hydroxymethyl-7,8-dihydropterin diphosphate (R03503, EC 2.7.6.3). Catalysed by 2-amino-4-hydroxy-6-hydroxymethyldihydropteridine diphosphokinase: A3BBH6_13640.
9. From the product of step 7: 6-(Hydroxymethyl)-7,8-dihydropterin => Dihydropteroate. 6-(Hydroxymethyl)-7,8-dihydropterin + 4-Aminobenzoate <=> Dihydropteroate + H2O (R03066, EC 2.5.1.15). Catalysed by dihydropteroate synthase: A3BBH6_24180.
10. From the product of step 8: 6-Hydroxymethyl-7,8-dihydropterin diphosphate => Dihydropteroate. 6-Hydroxymethyl-7,8-dihydropterin diphosphate + 4-Aminobenzoate <=> Diphosphate + Dihydropteroate (R03067, EC 2.5.1.15). Catalysed by dihydropteroate synthase: A3BBH6_24180.
11. Dihydropteroate => Dihydrofolate. ATP + Dihydropteroate + L-Glutamate <=> ADP + Orthophosphate + Dihydrofolate (R02237, EC 6.3.2.12, 6.3.2.17). Catalysed by dihydrofolate synthase / folylpolyglutamate synthase: folC (A3BBH6_14410).
12. Dihydrofolate <=> Tetrahydrofolate. Tetrahydrofolate + NAD+ <=> Dihydrofolate + NADH + H+ (R00936, EC 1.5.1.3). Catalysed by dihydrofolate reductase: dfrA (A3BBH6_05120). Alternatively: Tetrahydrofolate + NADP+ <=> Dihydrofolate + NADPH + H+ (R00939, EC 1.5.1.3). Catalysed by dihydrofolate reductase: dfrA.

[Reaction sequence 2 (genes listed for only part of it)]
1. GTP => Formamidopyrimidine nucleoside triphosphate. Reaction R00428 (folE), as in step 1 of reaction sequence 1.
2. Formamidopyrimidine nucleoside triphosphate => 2,5-Diaminopyrimidine nucleoside triphosphate. Reaction R05046 (folE), as in step 2 of reaction sequence 1.
3. 2,5-Diaminopyrimidine nucleoside triphosphate => 2,5-Diamino-6-(5'-triphosphoryl-3',4'-trihydroxy-2'-oxopentyl)-amino-4-oxopyrimidine. Reaction R05048 (folE), as in step 3 of reaction sequence 1.
4. 2,5-Diamino-6-(5'-triphosphoryl-3',4'-trihydroxy-2'-oxopentyl)-amino-4-oxopyrimidine => 7,8-Dihydroneopterin 3'-triphosphate. Reaction R04639 (folE), as in step 4 of reaction sequence 1.
5. 7,8-Dihydroneopterin 3'-triphosphate => 6-Carboxy-5,6,7,8-tetrahydropterin. 7,8-Dihydroneopterin 3'-triphosphate + H2O <=> 6-Carboxy-5,6,7,8-tetrahydropterin + Acetaldehyde + Triphosphate (R09959, EC 4.1.2.50). Catalysed by 6-pyruvoyltetrahydropterin/6-carboxytetrahydropterin synthase: A3BBH6_12980.
6. 6-Carboxy-5,6,7,8-tetrahydropterin => 7-Carboxy-7-carbaguanine. 6-Carboxy-5,6,7,8-tetrahydropterin <=> 7-Carboxy-7-carbaguanine + Ammonia (R10002, EC 4.3.99.3). Catalysed by 7-carboxy-7-deazaguanine synthase: queE (A3BBH6_22570).
7. 7-Carboxy-7-carbaguanine => 7-Cyano-7-carbaguanine. Reaction R09978. No gene is listed for this step.
8. 7-Cyano-7-carbaguanine => 7-Aminomethyl-7-carbaguanine. Reaction R07605. No gene is listed for this step.

[Further reactions]
- GTP => 2,5-Diamino-6-(5-phospho-D-ribosylamino)pyrimidin-4(3H)-one. GTP + 4 H2O <=> Formate + 2,5-Diamino-6-(5-phospho-D-ribosylamino)pyrimidin-4(3H)-one + 2 Orthophosphate (R00425, EC 3.5.4.25). Catalysed by 3,4-dihydroxy 2-butanone 4-phosphate synthase / GTP cyclohydrolase II: ribBA (A3BBH6_28810).
- 7,8-Dihydroneopterin 3'-triphosphate => 6-Pyruvoyltetrahydropterin. 7,8-Dihydroneopterin 3'-triphosphate <=> 6-Pyruvoyltetrahydropterin + Triphosphate (R04286, EC 4.2.3.12). Catalysed by 6-pyruvoyltetrahydropterin/6-carboxytetrahydropterin synthase: A3BBH6_12980.
- 7,8-Dihydroneopterin => 7,8-Dihydroxanthopterin. 7,8-Dihydroneopterin + Oxygen <=> 7,8-Dihydroxanthopterin + Formate + Glycolaldehyde (R11037, EC 1.13.11.81). Catalysed by 7,8-dihydroneopterin aldolase/epimerase/oxygenase: folA.
- 7,8-Dihydroneopterin <=> 7,8-Dihydromonapterin (R11073, EC 5.1.99.8). Catalysed by 7,8-dihydroneopterin aldolase/epimerase/oxygenase: folA.
- Dihydrofolate <=> Folate. Dihydrofolate + NAD+ <=> Folate + NADH + H+ (R02235, EC 1.5.1.3). Catalysed by dihydrofolate reductase: dfrA.
- Folate => Tetrahydrofolate. Tetrahydrofolate + 2 NAD+ <=> Folate + 2 NADH + 2 H+ (R00937, EC 1.5.1.3). Catalysed by dihydrofolate reductase: dfrA.
- Tetrahydrofolate <=> THF-L-glutamate. ATP + Tetrahydrofolate + L-Glutamate <=> ADP + Orthophosphate + THF-L-glutamate (R00942, EC 6.3.2.17). Catalysed by dihydrofolate synthase / folylpolyglutamate synthase: folC.
- Folate => Tetrahydrofolate. Tetrahydrofolate + 2 NADP+ <=> Folate + 2 NADPH + 2 H+ (R00940, EC 1.5.1.3). Catalysed by dihydrofolate reductase: dfrA.
- Dihydrofolate <=> Folate. Dihydrofolate + NADP+ <=> Folate + NADPH + H+ (R02236, EC 1.5.1.3). Catalysed by dihydrofolate reductase: dfrA.
- 7,8-Dihydrobiopterin => Tetrahydrobiopterin. Tetrahydrobiopterin + NADP+ <=> 7,8-Dihydrobiopterin + NADPH + H+ (R11765, EC 1.5.1.3). Catalysed by dihydrofolate reductase: dfrA.
- THF-polyglutamate <=> THF-polyglutamate. ATP + THF-polyglutamate(n) + L-Glutamate <=> ADP + Orthophosphate + THF-polyglutamate(n+1) (R04241, EC 6.3.2.17). Catalysed by dihydrofolate synthase / folylpolyglutamate synthase: folC.

[Compounds on the reference map, across all species]
GTP; Tetrahydrofolate; 5-Phospho-alpha-D-ribose 1-diphosphate; 4-Hydroxybenzoate; Chorismate; Glycolaldehyde; Dihydrobiopterin; Tetrahydrobiopterin; Dihydrofolate; Folate; 4-Aminobenzoate; Sepiapterin; Dihydropteroate; 5,6,7,8-Tetrahydromethanopterin; 6-(Hydroxymethyl)-7,8-dihydropterin; 2,5-Diamino-6-(5-phospho-D-ribosylamino)pyrimidin-4(3H)-one; Pyrimidodiazepine; 7,8-Dihydrobiopterin; THF-polyglutamate; 6-Pyruvoyltetrahydropterin; 6-Lactoyl-5,6,7,8-tetrahydropterin; 6-Hydroxymethyl-7,8-dihydropterin diphosphate; 7,8-Dihydroneopterin; 7,8-Dihydroneopterin 3'-triphosphate; Formamidopyrimidine nucleoside triphosphate; 2,5-Diaminopyrimidine nucleoside triphosphate; Molybdopterin; Dihydroneopterin phosphate; Neopterin; 7,8-Dihydromethanopterin; 2,5-Diamino-6-(5'-triphosphoryl-3',4'-trihydroxy-2'-oxopentyl)-amino-4-oxopyrimidine; Biopterin; THF-L-glutamate; 4-Amino-4-deoxychorismate; 4a-Hydroxytetrahydrobiopterin; 7-Cyano-7-carbaguanine; 7-Aminomethyl-7-carbaguanine; Molybdoenzyme molybdenum cofactor; Precursor Z; Tetrahydrosarcinapterin; Adenylated molybdopterin; Guanylyl molybdenum cofactor; 6-Carboxy-5,6,7,8-tetrahydropterin; 7-Carboxy-7-carbaguanine; L-threo-Tetrahydrobiopterin; 4-(beta-D-Ribofuranosyl)aniline 5'-phosphate; N-[(7,8-Dihydropterin-6-yl)methyl]-4-(beta-D-ribofuranosyl)aniline 5'-phosphate; 7,8-Dihydroneopterin 2'-phosphate; 7,8-Dihydroneopterin 2',3'-cyclic phosphate; 5,6,7,8-Tetrahydromonapterin; 7,8-Dihydromonapterin; 7,8-Dihydroxanthopterin; 7,8-Dihydromonapterin 3'-triphosphate; 4-(beta-D-Ribofuranosyl)phenol 5'-phosphate; (8S)-3',8-Cyclo-7,8-dihydroguanosine 5'-triphosphate; Cytidylyl molybdenum cofactor; Thio-molybdenum cofactor; 6-(1'-Hydroxy-2'-oxopropyl)-tetrahydropterin

The pathway described above: Folate biosynthesis - Alistipes onderdonkii subsp. vulgaris
KEGG pathway aok00790
Class: Metabolism > Metabolism of cofactors and vitamins

[Modules complete in this genome]
- Tetrahydrofolate biosynthesis, GTP => THF (M00126)

[Related pathways]
- Purine metabolism; Benzoate degradation; Phenylalanine, tyrosine and tryptophan biosynthesis; One carbon pool by folate; Methane metabolism
